# Lipid and atherosclerosis - Crocuta crocuta (spotted hyena)
KEGG pathway ccru05417
Organism: Crocuta crocuta (spotted hyena) (Eukaryotes > Animals > Mammals > Carnivora)
The steps and any description are KEGG's general ones. This genome's genes are matched to them by orthology.
Only part of this genome's gene assignments is listed here.
Class: Human Diseases > Cardiovascular disease

## Interactions and regulation (reference wiring, genes placed by orthology)
- [Protein]-N(epsilon)-(carboxymethyl)lysine/[Protein]-N(epsilon)-(carboxyethyl)lysine/[Protein]-pyrraline activates OLR1 and AGER.
- AGER indirectly activates Hydrogen peroxide/Superoxide.
- AGER indirectly activates the complex of RAC1 + CYBB + CYBA + NCF2.
- The complex of RAC1 + CYBB + CYBA + NCF2 activates Hydrogen peroxide/Superoxide.
- Hydrogen peroxide/Superoxide indirectly activates SRC.
- SRC activates RAC1, CDC42 and HRAS/KRAS/NRAS.
- SRC indirectly activates JAK2.
- JAK2 activates STAT3 by phosphorylation.
- HRAS/KRAS/NRAS activates MAPK1/MAPK3 and MAPK13 group (MAPK13, MAPK14, MAPK11, MAPK12).
- MAPK13 group indirectly activates NFKB1/RELA.
- NFKB1/RELA represses expression of NOS3 and BCL2.
- NFKB1/RELA activates SELE, ICAM1, 144219592 [CCL2], CXCL8, MMP1/144236288 [MMP1]/144236277 [MMP3], FAS, IL1B, IL6 and TNF.
- MAPK1/MAPK3 indirectly activates NFKB1/RELA.
- CDC42 activates MAP2K4/MAP2K7 and MAP2K3/MAP2K6.
- MAP2K3/MAP2K6 activates MAPK13 group by phosphorylation.
- MAP2K4/MAP2K7 activates MAPK9/MAPK8/MAPK10 by phosphorylation.
- MAPK9/MAPK8/MAPK10 activates FOS/JUN by phosphorylation.
- FOS/JUN induces expression of 144219592 [CCL2], ICAM1 and CXCL8.
- RAC1 activates MAP2K4/MAP2K7 and MAP2K3/MAP2K6.
- OLR1 activates ROCK2.
- OLR1 binds ARHGEF1.
- OLR1 indirectly activates MAPK9/MAPK8/MAPK10, PRKCA and the complex of RAC1 + CYBB + CYBA + NCF2.
- ARHGEF1 activates MMP1/144236288 [MMP1] and RHOA.
- MMP1/144236288 [MMP1] activates RHOA.
- RHOA activates ROCK2.
- ROCK2 inhibits NOS3 by phosphorylation.
- PRKCA indirectly activates POU2F1/POU2F2/POU2F3.
- POU2F1/POU2F2/POU2F3 induces expression of OLR1 and CD40.
- POU2F1/POU2F2/POU2F3 represses expression of CYP1A1/CYP2J2.
- MAPK9/MAPK8/MAPK10 indirectly inhibits SOD2.
- PIK3CB group (PIK3CB, PIK3CD, PIK3CA, PIK3R3, PIK3R1, PIK3R2) activates Phosphatidylinositol-3,4,5-trisphosphate.
- Phosphatidylinositol-3,4,5-trisphosphate activates AKT3/AKT2/AKT1.
- AKT3/AKT2/AKT1 activates BCL2L1 and BCL2.
- AKT3/AKT2/AKT1 activates NOS3 by phosphorylation.
- AKT3/AKT2/AKT1 inhibits BAX and BAD by phosphorylation.
- HSPA8 group (HSPA8, HSPA2, HSPA4, HSP90B1) activates 144237253 [TLR2].
- 144237253 [TLR2] activates the complex of MYD88 + TIRAP.
- MYD88 activates the complex of IRAK1 + TRAF6 + IRAK4.
- TICAM1 activates the complex of TRAF3 + MIB2/MIB1.
- The complex of TRAF3 + MIB2/MIB1 activates TANK.
- TANK activates TBK1.
- TBK1 activates IRF3 by phosphorylation.
- IRF3 induces expression of IFNB1.
- TRAF6 activates the complex of MAP3K7 + TAB1 + TAB2.
- MAP3K7 activates CHUK/IKBKB/IKBKG, MAP2K3/MAP2K6 and MAP2K4/MAP2K7 by phosphorylation.
- CHUK/IKBKB/IKBKG phosphorylates NFKBIA.
- NFKB1/RELA induces expression of SELE, ICAM1, 144219592 [CCL2], CXCL8, MMP1/144236288 [MMP1]/144236277 [MMP3], FAS, IL1B, IL6 and TNF.
- CD36 binds LYN.
- LYN activates PTK2 and VAV3/VAV2/VAV1.
- VAV3/VAV2/VAV1 activates RAC1.
- RAC1 activates the complex of CYBB + CYBA + NCF2.
- The complex of PPARG + RXRA/RXRG induces expression of CD36 and PPARG.
- TLR6/144237253 [TLR2] activates the complex of MYD88 + TIRAP.
- TLR6/144237253 [TLR2] indirectly activates MAPK1/MAPK3.
- MAPK1/MAPK3 indirectly activates RAP1B.
- RAP1B activates RAC1.
- OLR1 indirectly activates the complex of CYBB + CYBA + NCF2.
- CYBA activates Hydrogen peroxide/Superoxide.
- Hydrogen peroxide/Superoxide indirectly activates NFKB1/RELA.
- NFKB1/RELA induces expression of CCL5, 144219642 [CCL3], IL12A/IL12B, NLRP3, IL18 and OLR1.
- MYD88 activates the complex of IRAK1 + TRAF6 + IRAK4.
- Calcium cation activates CAMK2D group (CAMK2D, CAMK2B, CAMK2A, CAMK2G).
- CAMK2D group indirectly activates Hydrogen peroxide.
- TRAF6 activates the complex of MAP3K7 + TAB1 + TAB2.
- The complex of MAP3K7 + TAB1 + TAB2 activates CHUK/IKBKB/IKBKG by phosphorylation.
- NFKBIA dissociates from NFKB1/RELA.
- HSPA5 inhibits ATF6, EIF2AK3 and ERN1.
- ERN1 activates TRAF2.
- TRAF2 activates MAP3K7, MAP3K5 and XBP1.
- MAP3K5 activates MAPK9/MAPK8/MAPK10 by phosphorylation.
- MAP3K7 indirectly activates NFKB1/RELA.
- EIF2AK3 activates EIF2S1.
- EIF2S1 activates ATF4.
- ATF4 induces expression of DDIT3.
- DDIT3 induces expression of ERO1A.
- ERO1A indirectly activates ITPR1.
- NLRP3 binds 144228460 [PYCARD].
- TNFSF10 activates 144224162 [TNFRSF10A_B].
- 144224162 [TNFRSF10A_B] indirectly activates CASP8.
- CASP8 activates BID, CASP6, CASP3 and CASP7.
- VLDLR activates PIK3CB group.
- Phosphatidylinositol-3,4,5-trisphosphate activates PDPK1 and PLCB1 group (PLCB1, PLCB4, PLCB3, PLCB2, PLCG1).
- PLCB1 group activates D-myo-Inositol 1,4,5-trisphosphate.
- PDPK1 activates AKT3/AKT2/AKT1.
- AKT3/AKT2/AKT1 inhibits GSK3B by phosphorylation.
- GSK3B inhibits NFATC1/NFATC2/NFATC3 by phosphorylation.
- Calcium cation binds CALML4 group (CALML4, CALM3, CALM2, CALM1, 144226929 [CALM], 144226930 [CALM], 144237282 [CALM]).
- CALML4 group activates PPP3CA group (PPP3CA, PPP3CC, PPP3CB, PPP3R2, PPP3R1).
- PPP3CA group activates NFATC1/NFATC2/NFATC3 by dephosphorylation.
- TNF activates TNFRSF1A.
- TNFRSF1A indirectly activates CASP8.
- FASLG activates FAS.
- FAS indirectly activates CASP8.
- OLR1 indirectly inhibits BCL2.
- OLR1 indirectly induces expression of BAX.
- BCL2 inhibits BAX.
- CASP9 activates CASP6, CASP3 and CASP7.

## Genes
- PIK3CB (144225483): phosphatidylinositol-4,5-bisphosphate 3-kinase catalytic subunit alpha/beta/delta [K00922; EC 2.7.1.153]
- PIK3CD (144231399): phosphatidylinositol-4,5-bisphosphate 3-kinase catalytic subunit alpha/beta/delta [K00922; EC 2.7.1.153]
- PIK3CA (144236923): phosphatidylinositol-4,5-bisphosphate 3-kinase catalytic subunit alpha/beta/delta [K00922; EC 2.7.1.153]
- PLCG1 (144243748): phosphatidylinositol phospholipase C, gamma-1 [K01116; EC 3.1.4.11]
- MMP1 (144236087): matrix metalloproteinase-1 (interstitial collagenase) [K01388; EC 3.4.24.7]
- 144236288: matrix metalloproteinase-1 (interstitial collagenase) [K01388; EC 3.4.24.7]
- 144236277: matrix metalloproteinase-3 (stromelysin 1, progelatinase) [K01394; EC 3.4.24.17]
- APAF1 (144238436): apoptotic protease-activating factor [K02084]
- BAD (144227929): Bcl-2-antagonist of cell death [K02158]
- BAX (144217673): apoptosis regulator BAX [K02159]
- BCL2 (144242671): apoptosis regulator Bcl-2 [K02161]
- CALML4 (144217103): calmodulin [K02183]
- CALM3 (144217460): calmodulin [K02183]
- CALM2 (144219222): calmodulin [K02183]
- 144226929: calmodulin [K02183]
- 144226930: calmodulin [K02183]
- 144237282: calmodulin [K02183]
- CALM1 (144245546): calmodulin [K02183]
- CASP3 (144229922): caspase 3 [K02187; EC 3.4.22.56]
- NFKB1 (144224662): nuclear factor NF-kappa-B p105 subunit [K02580]
- PIK3R3 (144221580): phosphoinositide-3-kinase regulatory subunit alpha/beta/delta [K02649]
- PIK3R1 (144239466): phosphoinositide-3-kinase regulatory subunit alpha/beta/delta [K02649]
- PIK3R2 (144242202): phosphoinositide-3-kinase regulatory subunit alpha/beta/delta [K02649]
- PRKCA (144244983): classical protein kinase C alpha type [K02677; EC 2.7.11.13]
- HRAS (144239339): GTPase HRas [K02833]
- GSK3B (144242007): glycogen synthase kinase 3 beta [K03083; EC 2.7.11.26]
- TNF (144228961): tumor necrosis factor superfamily, member 2 [K03156]
- TNFRSF1A (144227507): tumor necrosis factor receptor superfamily member 1A [K03158]
- CD40 (144233338): tumor necrosis factor receptor superfamily member 5 [K03160]
- TRAF2 (144237367): TNF receptor-associated factor 2 [K03173; EC 2.3.2.27]
- TRAF3 (144241891): TNF receptor-associated factor 3 [K03174]
- TRAF6 (144242511): TNF receptor-associated factor 6 [K03175; EC 2.3.2.27]
- EIF2S1 (144234027): translation initiation factor 2 subunit 1 [K03237]
- HSPA8 (144230723): heat shock cognate 71 kDa protein [K03283]
- PPP3CA (144224658): serine/threonine-protein phosphatase 2B catalytic subunit [K04348; EC 3.1.3.16]
- PPP3CC (144233618): serine/threonine-protein phosphatase 2B catalytic subunit [K04348; EC 3.1.3.16]
- PPP3CB (144243594): serine/threonine-protein phosphatase 2B catalytic subunit [K04348; EC 3.1.3.16]
- MAPK1 (144216498): mitogen-activated protein kinase 1/3 [K04371; EC 2.7.11.24]
- MAPK3 (144228564): mitogen-activated protein kinase 1/3 [K04371; EC 2.7.11.24]
- ATF4 (144226517): cyclic AMP-dependent transcription factor ATF-4 [K04374]
- FOS (144220477): proto-oncogene protein c-fos [K04379]
- FASLG (144224910): tumor necrosis factor ligand superfamily member 6 [K04389]
- FAS (144221418): tumor necrosis factor receptor superfamily member 6 [K04390]
- CD14 (144235257): monocyte differentiation antigen CD14 [K04391]
- RAC1 (144227158): Ras-related C3 botulinum toxin substrate 1 [K04392]
- CDC42 (144241058): cell division control protein 42 [K04393]
- CASP6 (144243429): caspase 6 [K04396; EC 3.4.22.59]
- CASP7 (144244286): caspase 7 [K04397; EC 3.4.22.60]
- CASP8 (144217868): caspase 8 [K04398; EC 3.4.22.61]
- CASP9 (144241275): caspase 9 [K04399; EC 3.4.22.62]
- TAB1 (144226509): TAK1-binding protein 1 [K04403]
- TAB2 (144241456): TAK1-binding protein 2 [K04404]
- MAP3K5 (144241554): mitogen-activated protein kinase kinase kinase 5 [K04426; EC 2.7.11.25]
- MAP3K7 (144220112): mitogen-activated protein kinase kinase kinase 7 [K04427; EC 2.7.11.25]
- MAP2K4 (144217179): mitogen-activated protein kinase kinase 4 [K04430; EC 2.7.12.2]
- MAP2K7 (144216387): mitogen-activated protein kinase kinase 7 [K04431; EC 2.7.12.2]
- MAP2K3 (144217090): mitogen-activated protein kinase kinase 3 [K04432; EC 2.7.12.2]
- MAP2K6 (144244955): mitogen-activated protein kinase kinase 6 [K04433; EC 2.7.12.2]
- MAPK9 (144216810): mitogen-activated protein kinase 8/9/10 (c-Jun N-terminal kinase) [K04440; EC 2.7.11.24]
- MAPK8 (144217028): mitogen-activated protein kinase 8/9/10 (c-Jun N-terminal kinase) [K04440; EC 2.7.11.24]
- MAPK10 (144232328): mitogen-activated protein kinase 8/9/10 (c-Jun N-terminal kinase) [K04440; EC 2.7.11.24]
- MAPK13 (144224078): p38 MAP kinase [K04441; EC 2.7.11.24]
- MAPK14 (144224079): p38 MAP kinase [K04441; EC 2.7.11.24]
- MAPK11 (144226432): p38 MAP kinase [K04441; EC 2.7.11.24]
- MAPK12 (144226613): p38 MAP kinase [K04441; EC 2.7.11.24]
- NFATC1 (144222193): nuclear factor of activated T-cells, cytoplasmic 1 [K04446]
- JAK2 (144227715): Janus kinase 2 [K04447; EC 2.7.10.2]
- JUN (144234782): transcription factor AP-1 [K04448]
- TP53 (144217086): tumor protein p53 [K04451]
- DDIT3 (144226213): DNA damage-inducible transcript 3 [K04452]
- AKT3 (144229726): RAC serine/threonine-protein kinase [K04456; EC 2.7.11.1]
- AKT2 (144239761): RAC serine/threonine-protein kinase [K04456; EC 2.7.11.1]
- AKT1 (144241842): RAC serine/threonine-protein kinase [K04456; EC 2.7.11.1]
- CHUK (144243624): inhibitor of nuclear factor kappa-B kinase subunit alpha [K04467; EC 2.7.11.10]
- RHOA (144242152): Ras homolog gene family, member A [K04513]
- CAMK2D (144224170): calcium/calmodulin-dependent protein kinase (CaM kinase) II [K04515; EC 2.7.11.17]
- CAMK2B (144233014): calcium/calmodulin-dependent protein kinase (CaM kinase) II [K04515; EC 2.7.11.17]
- CAMK2A (144235462): calcium/calmodulin-dependent protein kinase (CaM kinase) II [K04515; EC 2.7.11.17]
- CAMK2G (144243437): calcium/calmodulin-dependent protein kinase (CaM kinase) II [K04515; EC 2.7.11.17]
- IL1B (144239426): interleukin 1 beta [K04519]
- SOD2 (144224234): superoxide dismutase, Fe-Mn family [K04564; EC 1.15.1.1]
- BCL2L1 (144235751): Bcl-2-like 1 (apoptosis regulator Bcl-X) [K04570]
- STAT3 (144244005): signal transducer and activator of transcription 3 [K04692]
- TNFSF10 (144231222): tumor necrosis factor ligand superfamily member 10 [K04721]
- 144224162: tumor necrosis factor receptor superfamily member 10A/B [K04722]
- BID (144227563): BH3 interacting domain death agonist [K04726]
- MYD88 (144239840): myeloid differentiation primary response protein MyD88 [K04729]
- IRAK1 (144236008): interleukin-1 receptor-associated kinase 1 [K04730; EC 2.7.11.1]
- IRAK4 (144222687): interleukin-1 receptor-associated kinase 4 [K04733; EC 2.7.11.1]
- NFKBIA (144235642): NF-kappa-B inhibitor alpha [K04734]
- RELA (144227977): transcription factor p65 [K04735]
- ITPR1 (144231304): inositol 1,4,5-triphosphate receptor type 1 [K04958]
- LY96 (144221969): lymphocyte antigen 96 [K05400]
- TIRAP (144225385): toll-interleukin 1 receptor (TIR) domain-containing adaptor protein [K05403]
- IL6 (144226285): interleukin 6 [K05405]
- IL12A (144223068): interleukin 12A [K05406]
- 144219642: C-C motif chemokine 3-like [K05408]
- TBK1 (144240786): TANK-binding kinase 1 [K05410; EC 2.7.11.10]
- IRF3 (144217790): interferon regulatory factor 3 [K05411]
- IFNB1 (144240365): interferon beta [K05415]
- IL12B (144245370): interleukin 12B [K05425]
- IL18 (144245143): interleukin 18 [K05482]
- NFE2L2 (144220767): nuclear factor erythroid 2-related factor 2 [K05638]
- ABCA1 (144236213): ATP-binding cassette, subfamily A (ABC1), member 1 [K05641]
- ABCG1 (144224465): ATP-binding cassette, subfamily G (WHITE), member 1 [K05679]
- SRC (144243709): tyrosine-protein kinase Src [K05704; EC 2.7.10.2]
- PTK2 (144219889): focal adhesion kinase 1 [K05725; EC 2.7.10.2]
- VAV3 (144232714): guanine nucleotide exchange factor VAV [K05730]
- VAV2 (144240318): guanine nucleotide exchange factor VAV [K05730]
- VAV1 (144241503): guanine nucleotide exchange factor VAV [K05730]
- TICAM1 (144245114): toll-like receptor adapter molecule 1 [K05842]
- LYN (144226746): tyrosine-protein kinase Lyn [K05854; EC 2.7.10.2]
- PLCB1 (144219189): phosphatidylinositol phospholipase C, beta [K05858; EC 3.1.4.11]
- PLCB4 (144219198): phosphatidylinositol phospholipase C, beta [K05858; EC 3.1.4.11]
- PLCB3 (144227830): phosphatidylinositol phospholipase C, beta [K05858; EC 3.1.4.11]
- PLCB2 (144231817): phosphatidylinositol phospholipase C, beta [K05858; EC 3.1.4.11]
- CD36 (144218588): CD36 antigen [K06259]
- PPP3R2 (144221751): serine/threonine-protein phosphatase 2B regulatory subunit [K06268]
- PPP3R1 (144233458): serine/threonine-protein phosphatase 2B regulatory subunit [K06268]
- PDPK1 (144230437): 3-phosphoinositide dependent protein kinase-1 [K06276; EC 2.7.11.1]
- ICAM1 (144234600): intercellular adhesion molecule 1 [K06490]
- SELE (144229661): selectin, endothelial cell [K06494]
- IKBKB (144239110): inhibitor of nuclear factor kappa-B kinase subunit beta [K07209; EC 2.7.11.10]
- IKBKG (144229648): inhibitor of nuclear factor kappa-B kinase subunit gamma [K07210]
- CYP1A1 (144216371): cytochrome P450 family 1 subfamily A1 [K07408; EC 1.14.14.1]
- CYP2J2 (144234784): cytochrome P450 family 2 subfamily J [K07418; EC 1.14.14.1, 1.14.14.73, 1.14.14.74, 1.14.14.75]
- KRAS (144240285): GTPase KRas [K07827]
- NRAS (144233955): GTPase NRas [K07828]
- RAP1B (144240865): Ras-related protein Rap-1B [K07836]
- CYBA (144223390): cytochrome b-245, alpha polypeptide [K08009]
- NCF2 (144230954): neutrophil cytosolic factor 2 [K08010]
- RXRA (144240326): retinoid X receptor alpha [K08524]
- RXRG (144228198): retinoid X receptor gamma [K08526]
- PPARG (144221158): peroxisome proliferator-activated receptor gamma [K08530]
- APOA1 (144242561): apolipoprotein A-I [K08757]
- APOA4 (144242633): apolipoprotein A-IV [K08760]
- 144243153: apolipoprotein A-IV [K08760]
- OLR1 (144216592): oxidised low-density lipoprotein receptor 1 [K08763]
- ERN1 (144244977): serine/threonine-protein kinase/endoribonuclease IRE1 [K08852; EC 2.7.11.1, 3.1.26.-]
- EIF2AK3 (144233677): eukaryotic translation initiation factor 2-alpha kinase 3 [K08860; EC 2.7.11.1]
- XBP1 (144229456): X box-binding protein 1 [K09027]
- ATF6 (144228245): cyclic AMP-dependent transcription factor ATF-6 alpha [K09054]
- POU2F1 (144229683): POU domain transcription factor, class 2 [K09364]
- POU2F2 (144234848): POU domain transcription factor, class 2 [K09364]
- POU2F3 (144242748): POU domain transcription factor, class 2 [K09364]
- HSP90B1 (144243417): heat shock protein 90kDa beta [K09487]
- HSPA4 (144235187): heat shock 70kDa protein 4 [K09489]
- HSPA5 (144234884): endoplasmic reticulum chaperone BiP [K09490; EC 5.6.1.10]
- CXCL8 (144220146): interleukin 8 [K10030]
- 144237253: toll-like receptor 2 [K10159]
- TLR6 (144227325): toll-like receptor 6 [K10169]
- MIB2 (144231438): E3 ubiquitin-protein ligase mind-bomb [K10645; EC 2.3.2.27]
- MIB1 (144243044): E3 ubiquitin-protein ligase mind-bomb [K10645; EC 2.3.2.27]
- ERO1A (144235483): ERO1-like protein alpha [K10950; EC 1.8.4.-]
- ARHGEF1 (144234844): Rho guanine nucleotide exchange factor 1 [K12330]
- CCL5 (144219659): C-C motif chemokine 5 [K12499]
- TANK (144229050): TRAF family member-associated NF-kappa-B activator [K12650]
- 144228460: apoptosis-associated speck-like protein containing a CARD [K12799]
- NLRP3 (144241326): NACHT, LRR and PYD domains-containing protein 3 [K12800]
- NOS3 (144229061): nitric-oxide synthase, endothelial [K13242; EC 1.14.13.39]
- APOB (144220733): apolipoprotein B [K14462]
- 144219592: C-C motif chemokine 2 [K14624]
- NFATC2 (144243250): nuclear factor of activated T-cells, cytoplasmic 2 [K17332]
- NFATC3 (144224569): nuclear factor of activated T-cells, cytoplasmic 3 [K17333]
- ROCK2 (144220645): Rho-associated protein kinase 2 [K17388; EC 2.7.11.39]
- AGER (144229011): receptor for advanced glycosylation end products [K19722]
- VLDLR (144227707): very low-density lipoprotein receptor [K20053]
- CYBB (144232356): NADPH oxidase 2 [K21421; EC 1.-.-.-]
- HSPA2 (144234042): heat shock 70kDa protein 2 [K26598]
